Organism: Smittium simulii. Proteins placed by automatic annotation (unreviewed entries).

Other members. Genes: BB561_004426 (A0A2T9YGC5), BB561_002747 (A0A2T9YP99)

Pathway: protein sumoylation (protein modification) in Smittium simulii.
